Triacylglycerol biosynthesis in Mycobacterium stomatepiae

Class: Glycerolipid metabolism. Proteins placed by automatic annotation (unreviewed entries).

Member: diacylglycerol O-acyltransferase (EC 2.3.1.20). Genes: MSTO_04890 (A0A7I7Q1P7), MSTO_08540 (A0A7I7Q327), MSTO_12790 (A0A7I7Q407), MSTO_14620 (A0A7I7Q5D0), tgs3 (MSTO_25430, A0A7I7Q7N5), MSTO_27200 (A0A7I7Q890), MSTO_34920 (A0A7I7QB70), MSTO_42140 (A0A7I7QCK8), MSTO_46120 (A0A7I7QEG1), MSTO_56160 (A0A7I7QGQ1)
  an acyl-CoA + a 1,2-diacyl-sn-glycerol = a triacyl-sn-glycerol + CoA [RHEA:10868]
